# SapurV1A.0041s0840 targets

Organism: Salix purpurea
Source: PlantRegMap
Method: promoter motif matches that lie in conserved elements or pass the FunTFBS conservation filter

Targets with a functional binding site (FunTFBS) (3):
SapurV1A.0570s0140, SapurV1A.0619s0050, SapurV1A.4147s0010

Targets with a motif in a conserved element (40):
SapurV1A.0002s0460, SapurV1A.0005s0550, SapurV1A.0010s0290, SapurV1A.0013s0720, SapurV1A.0019s0160, SapurV1A.0045s0530, SapurV1A.0053s0150, SapurV1A.0058s0130, SapurV1A.0070s0280, SapurV1A.0070s0320, SapurV1A.0071s0340, SapurV1A.0112s0090, SapurV1A.0144s0150, SapurV1A.0164s0220, SapurV1A.0172s0380, SapurV1A.0243s0300, SapurV1A.0267s0380, SapurV1A.0302s0260, SapurV1A.0354s0030, SapurV1A.0372s0050, SapurV1A.0385s0080, SapurV1A.0429s0250, SapurV1A.0460s0030, SapurV1A.0602s0160, SapurV1A.0789s0110,
SapurV1A.0794s0020, SapurV1A.0802s0040, SapurV1A.0845s0080, SapurV1A.0948s0150, SapurV1A.1138s0030, SapurV1A.1341s0030, SapurV1A.1401s0070, SapurV1A.1428s0100, SapurV1A.1539s0050, SapurV1A.1827s0020, SapurV1A.1869s0050, SapurV1A.2265s0040, SapurV1A.2600s0030, SapurV1A.2860s0020, SapurV1A.2996s0010
